Pathway: Folate biosynthesis - Janibacter indicus
KEGG pathway jte00790
Organism: Janibacter indicus (Prokaryotes > Bacteria > Actinomycetota > Janibacter)
Projected from a reference pathway through KEGG orthologs, so not all of it need apply to this organism.
Class: Metabolism > Metabolism of cofactors and vitamins

Tetrahydrofolate biosynthesis, GTP => THF (module M00126, partly present)
(1) GTP => Formamidopyrimidine nucleoside triphosphate. GTP + H2O <=> Formamidopyrimidine nucleoside triphosphate (R00428, EC 3.5.4.16). Catalysed by GTP cyclohydrolase IA: ASJ30_12830.
(2) Formamidopyrimidine nucleoside triphosphate => 2,5-Diaminopyrimidine nucleoside triphosphate. Formamidopyrimidine nucleoside triphosphate + H2O <=> 2,5-Diaminopyrimidine nucleoside triphosphate + Formate (R05046, EC 3.5.4.16). Catalysed by GTP cyclohydrolase IA: ASJ30_12830.
(3) 2,5-Diaminopyrimidine nucleoside triphosphate <=> 2,5-Diamino-6-(5'-triphosphoryl-3',4'-trihydroxy-2'-oxopentyl)-amino-4-oxopyrimidine (R05048, EC 3.5.4.16). Catalysed by GTP cyclohydrolase IA: ASJ30_12830.
(4) 2,5-Diamino-6-(5'-triphosphoryl-3',4'-trihydroxy-2'-oxopentyl)-amino-4-oxopyrimidine => 7,8-Dihydroneopterin 3'-triphosphate. 7,8-Dihydroneopterin 3'-triphosphate + H2O <=> 2,5-Diamino-6-(5'-triphosphoryl-3',4'-trihydroxy-2'-oxopentyl)-amino-4-oxopyrimidine (R04639, EC 3.5.4.16). Catalysed by GTP cyclohydrolase IA: ASJ30_12830.
(5) 7,8-Dihydroneopterin 3'-triphosphate => Dihydroneopterin phosphate. Reaction R04638. No gene is listed for this step.
(6) Dihydroneopterin phosphate => 7,8-Dihydroneopterin. Reaction R04621. No gene is listed for this step.
  Alternative to steps 5-6: 7,8-Dihydroneopterin 3'-triphosphate => 7,8-Dihydroneopterin. 7,8-Dihydroneopterin 3'-triphosphate + 3 H2O <=> 7,8-Dihydroneopterin + 3 Orthophosphate (R04620, EC 3.1.3.1). Catalysed by alkaline phosphatase D: ASJ30_09720, ASJ30_09870, ASJ30_14100.
(7) 7,8-Dihydroneopterin => 6-(Hydroxymethyl)-7,8-dihydropterin. 7,8-Dihydroneopterin <=> Glycolaldehyde + 6-(Hydroxymethyl)-7,8-dihydropterin (R03504, EC 4.1.2.25). Catalysed by dihydroneopterin aldolase / 2-amino-4-hydroxy-6-hydroxymethyldihydropteridine diphosphokinase: ASJ30_12820.
(8) 6-(Hydroxymethyl)-7,8-dihydropterin => 6-Hydroxymethyl-7,8-dihydropterin diphosphate. ATP + 6-(Hydroxymethyl)-7,8-dihydropterin <=> AMP + 6-Hydroxymethyl-7,8-dihydropterin diphosphate (R03503, EC 2.7.6.3). Catalysed by dihydroneopterin aldolase / 2-amino-4-hydroxy-6-hydroxymethyldihydropteridine diphosphokinase: ASJ30_12820.
(9) From the product of step 7: 6-(Hydroxymethyl)-7,8-dihydropterin => Dihydropteroate. 6-(Hydroxymethyl)-7,8-dihydropterin + 4-Aminobenzoate <=> Dihydropteroate + H2O (R03066, EC 2.5.1.15). Catalysed by dihydropteroate synthase: ASJ30_12825.
(10) From the product of step 8: 6-Hydroxymethyl-7,8-dihydropterin diphosphate => Dihydropteroate. 6-Hydroxymethyl-7,8-dihydropterin diphosphate + 4-Aminobenzoate <=> Diphosphate + Dihydropteroate (R03067, EC 2.5.1.15). Catalysed by dihydropteroate synthase: ASJ30_12825.
(11) Dihydropteroate => Dihydrofolate. ATP + Dihydropteroate + L-Glutamate <=> ADP + Orthophosphate + Dihydrofolate (R02237, EC 6.3.2.12, 6.3.2.17). Catalysed by dihydrofolate synthase / folylpolyglutamate synthase: ASJ30_10260.
(12) Dihydrofolate <=> Tetrahydrofolate. Tetrahydrofolate + NAD+ <=> Dihydrofolate + NADH + H+ (R00936, EC 1.5.1.3). Catalysed by dihydrofolate reductase: ASJ30_10150. Alternatively: Tetrahydrofolate + NADP+ <=> Dihydrofolate + NADPH + H+ (R00939, EC 1.5.1.3). Catalysed by dihydrofolate reductase: ASJ30_10150.

Molybdenum cofactor biosynthesis, GTP => molybdenum cofactor (module M00880, partly present)
(1) GTP => (8S)-3',8-Cyclo-7,8-dihydroguanosine 5'-triphosphate. GTP + S-Adenosyl-L-methionine + Reduced acceptor <=> (8S)-3',8-Cyclo-7,8-dihydroguanosine 5'-triphosphate + 5'-Deoxyadenosine + L-Methionine + Acceptor (R09394, EC 4.1.99.22). Catalysed by GTP 3',8-cyclase: ASJ30_10530.
(2) (8S)-3',8-Cyclo-7,8-dihydroguanosine 5'-triphosphate => Precursor Z. (8S)-3',8-Cyclo-7,8-dihydroguanosine 5'-triphosphate + H2O <=> Precursor Z + Diphosphate (R11372, EC 4.6.1.17). Catalysed by cyclic pyranopterin monophosphate synthase: ASJ30_10510.
(3) Precursor Z => Molybdopterin. Precursor Z + 2 Thiocarboxy-[sulfur-carrier protein] <=> Molybdopterin + 2 Sulfur-carrier protein (R09395, EC 2.8.1.12). Catalysed by molybdopterin synthase catalytic subunit: ASJ30_10535.
(4) Molybdopterin => Adenylated molybdopterin. Reaction R09726. No gene is listed for this step.
(5) Adenylated molybdopterin => Molybdoenzyme molybdenum cofactor. Adenylated molybdopterin + Molybdate <=> Molybdoenzyme molybdenum cofactor + AMP + H2O (R09735, EC 2.10.1.1). Catalysed by molybdopterin molybdotransferase: ASJ30_10505.

Further reactions
  GTP => 2,5-Diamino-6-(5-phospho-D-ribosylamino)pyrimidin-4(3H)-one. GTP + 4 H2O <=> Formate + 2,5-Diamino-6-(5-phospho-D-ribosylamino)pyrimidin-4(3H)-one + 2 Orthophosphate (R00425, EC 3.5.4.25). Catalysed by 3,4-dihydroxy 2-butanone 4-phosphate synthase / GTP cyclohydrolase II: ASJ30_11750.
  Dihydrofolate <=> Folate. Dihydrofolate + NAD+ <=> Folate + NADH + H+ (R02235, EC 1.5.1.3). Catalysed by dihydrofolate reductase: ASJ30_10150.
  Folate => Tetrahydrofolate. Tetrahydrofolate + 2 NAD+ <=> Folate + 2 NADH + 2 H+ (R00937, EC 1.5.1.3). Catalysed by dihydrofolate reductase: ASJ30_10150.
  Tetrahydrofolate <=> THF-L-glutamate. ATP + Tetrahydrofolate + L-Glutamate <=> ADP + Orthophosphate + THF-L-glutamate (R00942, EC 6.3.2.17). Catalysed by dihydrofolate synthase / folylpolyglutamate synthase: ASJ30_10260.
  Folate => Tetrahydrofolate. Tetrahydrofolate + 2 NADP+ <=> Folate + 2 NADPH + 2 H+ (R00940, EC 1.5.1.3). Catalysed by dihydrofolate reductase: ASJ30_10150.
  Dihydrofolate <=> Folate. Dihydrofolate + NADP+ <=> Folate + NADPH + H+ (R02236, EC 1.5.1.3). Catalysed by dihydrofolate reductase: ASJ30_10150.
  Tetrahydrobiopterin => 4a-Hydroxytetrahydrobiopterin. L-Phenylalanine + Tetrahydrobiopterin + Oxygen <=> L-Tyrosine + 4a-Hydroxytetrahydrobiopterin (R07211, EC 1.14.16.1). Catalysed by phenylalanine-4-hydroxylase: ASJ30_13105.
  4a-Hydroxytetrahydrobiopterin => Dihydrobiopterin. 4a-Hydroxytetrahydrobiopterin <=> Dihydrobiopterin + H2O (R04734, EC 4.2.1.96). Catalysed by 4a-hydroxytetrahydrobiopterin dehydratase: ASJ30_00955.
  7,8-Dihydrobiopterin => Tetrahydrobiopterin. Tetrahydrobiopterin + NADP+ <=> 7,8-Dihydrobiopterin + NADPH + H+ (R11765, EC 1.5.1.3). Catalysed by dihydrofolate reductase: ASJ30_10150.
  Chorismate => 4-Amino-4-deoxychorismate. Chorismate + L-Glutamine <=> 4-Amino-4-deoxychorismate + L-Glutamate (R01716, EC 2.6.1.85). Catalysed by para-aminobenzoate synthetase component II: ASJ30_00200; para-aminobenzoate synthetase component I: ASJ30_07070.
  THF-polyglutamate <=> THF-polyglutamate. ATP + THF-polyglutamate(n) + L-Glutamate <=> ADP + Orthophosphate + THF-polyglutamate(n+1) (R04241, EC 6.3.2.17). Catalysed by dihydrofolate synthase / folylpolyglutamate synthase: ASJ30_10260.
